Alpha-ribazole biosynthesis in Rhodovulum imhoffii

Class: Nucleoside biosynthesis. Proteins placed by automatic annotation (unreviewed entries).

Sub-pathway: alpha-ribazole from 5,6-dimethylbenzimidazole
Step 1 of 2: nicotinate-nucleotide--dimethylbenzimidazole phosphoribosyltransferase (EC 2.4.2.21). Genes: cobT (C8N32_10285, A0A2T5BVF6)
  5,6-dimethylbenzimidazole + nicotinate beta-D-ribonucleotide = alpha-ribazole 5'-phosphate + nicotinate + H(+) [RHEA:11196]
